A KEGG organism pathway
Organism: Corynebacterium aquilae (Prokaryotes > Bacteria > Actinomycetota > Corynebacterium)
The steps and any description are KEGG's general ones. This genome's genes are matched to them by orthology.

[Reaction sequence 1]
1) Acetyl-[acyl-carrier protein] + Malonyl-[acyl-carrier protein] => Acetoacetyl-[acp]. Acetyl-[acyl-carrier protein] + Malonyl-[acyl-carrier protein] <=> Acetoacetyl-[acp] + CO2 + Acyl-carrier protein (R04355, EC 2.3.1.-). Catalysed by fatty acid synthase, bacteria type: CAQU_09750.
2) Acetoacetyl-[acp] <=> (3R)-3-Hydroxybutanoyl-[acyl-carrier protein]. (3R)-3-Hydroxybutanoyl-[acyl-carrier protein] + NADP+ <=> Acetoacetyl-[acp] + NADPH + H+ (R04533, EC 1.1.1.100, 2.3.1.-). Catalysed by 3-oxoacyl-[acyl-carrier protein] reductase: CAQU_01305; fatty acid synthase, bacteria type: CAQU_09750.
3) (3R)-3-Hydroxybutanoyl-[acyl-carrier protein] <=> But-2-enoyl-[acyl-carrier protein]. (3R)-3-Hydroxybutanoyl-[acyl-carrier protein] <=> But-2-enoyl-[acyl-carrier protein] + H2O (R04428, EC 2.3.1.-). Catalysed by fatty acid synthase, bacteria type: CAQU_09750.
4) But-2-enoyl-[acyl-carrier protein] <=> Butyryl-[acp]. Butyryl-[acp] + NAD+ <=> But-2-enoyl-[acyl-carrier protein] + NADH + H+ (R04429, EC 2.3.1.-). Catalysed by fatty acid synthase, bacteria type: CAQU_09750.
5) Butyryl-[acp] + Malonyl-[acyl-carrier protein] => 3-Oxohexanoyl-[acp]. Butyryl-[acp] + Malonyl-[acyl-carrier protein] <=> 3-Oxohexanoyl-[acp] + CO2 + Acyl-carrier protein (R04952, EC 2.3.1.-). Catalysed by fatty acid synthase, bacteria type: CAQU_09750.
6) 3-Oxohexanoyl-[acp] <=> (3R)-3-Hydroxyhexanoyl-[acyl-carrier protein]. (3R)-3-Hydroxyhexanoyl-[acyl-carrier protein] + NADP+ <=> 3-Oxohexanoyl-[acp] + NADPH + H+ (R04953, EC 1.1.1.100, 2.3.1.-). Catalysed by 3-oxoacyl-[acyl-carrier protein] reductase: CAQU_01305; fatty acid synthase, bacteria type: CAQU_09750.
7) (3R)-3-Hydroxyhexanoyl-[acyl-carrier protein] <=> trans-Hex-2-enoyl-[acp]. (3R)-3-Hydroxyhexanoyl-[acyl-carrier protein] <=> trans-Hex-2-enoyl-[acp] + H2O (R04954, EC 2.3.1.-). Catalysed by fatty acid synthase, bacteria type: CAQU_09750.
8) trans-Hex-2-enoyl-[acp] <=> Hexanoyl-[acp]. Hexanoyl-[acp] + NAD+ <=> trans-Hex-2-enoyl-[acp] + NADH + H+ (R04955, EC 2.3.1.-). Catalysed by fatty acid synthase, bacteria type: CAQU_09750.
9) Hexanoyl-[acp] + Malonyl-[acyl-carrier protein] => 3-Oxooctanoyl-[acp]. Hexanoyl-[acp] + Malonyl-[acyl-carrier protein] <=> 3-Oxooctanoyl-[acp] + CO2 + Acyl-carrier protein (R04957, EC 2.3.1.-). Catalysed by fatty acid synthase, bacteria type: CAQU_09750.
10) 3-Oxooctanoyl-[acp] <=> (3R)-3-Hydroxyoctanoyl-[acyl-carrier protein]. (3R)-3-Hydroxyoctanoyl-[acyl-carrier protein] + NADP+ <=> 3-Oxooctanoyl-[acp] + NADPH + H+ (R04536, EC 1.1.1.100, 2.3.1.-). Catalysed by 3-oxoacyl-[acyl-carrier protein] reductase: CAQU_01305; fatty acid synthase, bacteria type: CAQU_09750.
11) (3R)-3-Hydroxyoctanoyl-[acyl-carrier protein] <=> trans-Oct-2-enoyl-[acp]. (3R)-3-Hydroxyoctanoyl-[acyl-carrier protein] <=> trans-Oct-2-enoyl-[acp] + H2O (R04537, EC 2.3.1.-). Catalysed by fatty acid synthase, bacteria type: CAQU_09750.
12) trans-Oct-2-enoyl-[acp] <=> Octanoyl-[acp]. Octanoyl-[acp] + NAD+ <=> trans-Oct-2-enoyl-[acp] + NADH + H+ (R04958, EC 2.3.1.-). Catalysed by fatty acid synthase, bacteria type: CAQU_09750.
13) Octanoyl-[acp] + Malonyl-[acyl-carrier protein] => 3-Oxodecanoyl-[acp]. Octanoyl-[acp] + Malonyl-[acyl-carrier protein] <=> 3-Oxodecanoyl-[acp] + CO2 + Acyl-carrier protein (R04960, EC 2.3.1.-). Catalysed by fatty acid synthase, bacteria type: CAQU_09750.
14) 3-Oxodecanoyl-[acp] <=> (3R)-3-Hydroxydecanoyl-[acyl-carrier protein]. (3R)-3-Hydroxydecanoyl-[acyl-carrier protein] + NADP+ <=> 3-Oxodecanoyl-[acp] + NADPH (R04534, EC 1.1.1.100, 2.3.1.-). Catalysed by 3-oxoacyl-[acyl-carrier protein] reductase: CAQU_01305; fatty acid synthase, bacteria type: CAQU_09750.
15) (3R)-3-Hydroxydecanoyl-[acyl-carrier protein] <=> trans-Dec-2-enoyl-[acp]. (3R)-3-Hydroxydecanoyl-[acyl-carrier protein] <=> trans-Dec-2-enoyl-[acp] + H2O (R04535, EC 2.3.1.-). Catalysed by fatty acid synthase, bacteria type: CAQU_09750.
16) trans-Dec-2-enoyl-[acp] <=> Decanoyl-[acp]. Decanoyl-[acp] + NAD+ <=> trans-Dec-2-enoyl-[acp] + NADH + H+ (R04961, EC 2.3.1.-). Catalysed by fatty acid synthase, bacteria type: CAQU_09750.
17) Decanoyl-[acp] + Malonyl-[acyl-carrier protein] => 3-Oxododecanoyl-[acp]. Decanoyl-[acp] + Malonyl-[acyl-carrier protein] <=> 3-Oxododecanoyl-[acp] + CO2 + Acyl-carrier protein (R04963, EC 2.3.1.-). Catalysed by fatty acid synthase, bacteria type: CAQU_09750.
18) 3-Oxododecanoyl-[acp] <=> (3R)-3-Hydroxydodecanoyl-[acyl-carrier protein]. (3R)-3-Hydroxydodecanoyl-[acyl-carrier protein] + NADP+ <=> 3-Oxododecanoyl-[acp] + NADPH + H+ (R04964, EC 1.1.1.100, 2.3.1.-). Catalysed by 3-oxoacyl-[acyl-carrier protein] reductase: CAQU_01305; fatty acid synthase, bacteria type: CAQU_09750.
19) (3R)-3-Hydroxydodecanoyl-[acyl-carrier protein] <=> trans-Dodec-2-enoyl-[acp]. (3R)-3-Hydroxydodecanoyl-[acyl-carrier protein] <=> trans-Dodec-2-enoyl-[acp] + H2O (R04965, EC 2.3.1.-). Catalysed by fatty acid synthase, bacteria type: CAQU_09750.
20) trans-Dodec-2-enoyl-[acp] <=> Dodecanoyl-[acyl-carrier protein]. Dodecanoyl-[acyl-carrier protein] + NAD+ <=> trans-Dodec-2-enoyl-[acp] + NADH + H+ (R04724, EC 2.3.1.-). Catalysed by fatty acid synthase, bacteria type: CAQU_09750.
21) Dodecanoyl-[acyl-carrier protein] + Malonyl-[acyl-carrier protein] => 3-Oxotetradecanoyl-[acp]. Dodecanoyl-[acyl-carrier protein] + Malonyl-[acyl-carrier protein] <=> 3-Oxotetradecanoyl-[acp] + CO2 + Acyl-carrier protein (R04726, EC 2.3.1.-). Catalysed by fatty acid synthase, bacteria type: CAQU_09750.
22) 3-Oxotetradecanoyl-[acp] <=> (3R)-3-Hydroxytetradecanoyl-[acyl-carrier protein]. (3R)-3-Hydroxytetradecanoyl-[acyl-carrier protein] + NADP+ <=> 3-Oxotetradecanoyl-[acp] + NADPH + H+ (R04566, EC 1.1.1.100, 2.3.1.-). Catalysed by 3-oxoacyl-[acyl-carrier protein] reductase: CAQU_01305; fatty acid synthase, bacteria type: CAQU_09750.
23) (3R)-3-Hydroxytetradecanoyl-[acyl-carrier protein] <=> trans-Tetradec-2-enoyl-[acp]. (3R)-3-Hydroxytetradecanoyl-[acyl-carrier protein] <=> trans-Tetradec-2-enoyl-[acp] + H2O (R04568, EC 2.3.1.-). Catalysed by fatty acid synthase, bacteria type: CAQU_09750.
24) trans-Tetradec-2-enoyl-[acp] <=> Tetradecanoyl-[acp]. Tetradecanoyl-[acp] + NAD+ <=> trans-Tetradec-2-enoyl-[acp] + NADH + H+ (R04966, EC 2.3.1.-). Catalysed by fatty acid synthase, bacteria type: CAQU_09750.
25) Tetradecanoyl-[acp] + Malonyl-[acyl-carrier protein] => 3-Oxohexadecanoyl-[acp]. Tetradecanoyl-[acp] + Malonyl-[acyl-carrier protein] <=> 3-Oxohexadecanoyl-[acp] + CO2 + Acyl-carrier protein (R04968, EC 2.3.1.-). Catalysed by fatty acid synthase, bacteria type: CAQU_09750.
26) 3-Oxohexadecanoyl-[acp] <=> (3R)-3-Hydroxypalmitoyl-[acyl-carrier protein]. (3R)-3-Hydroxypalmitoyl-[acyl-carrier protein] + NADP+ <=> 3-Oxohexadecanoyl-[acp] + NADPH + H+ (R04543, EC 1.1.1.100, 2.3.1.-). Catalysed by 3-oxoacyl-[acyl-carrier protein] reductase: CAQU_01305; fatty acid synthase, bacteria type: CAQU_09750.
27) (3R)-3-Hydroxypalmitoyl-[acyl-carrier protein] <=> trans-Hexadec-2-enoyl-[acp]. (3R)-3-Hydroxypalmitoyl-[acyl-carrier protein] <=> trans-Hexadec-2-enoyl-[acp] + H2O (R04544, EC 2.3.1.-). Catalysed by fatty acid synthase, bacteria type: CAQU_09750.
28) trans-Hexadec-2-enoyl-[acp] <=> Hexadecanoyl-[acp]. Hexadecanoyl-[acp] + NAD+ <=> trans-Hexadec-2-enoyl-[acp] + NADH + H+ (R04969, EC 2.3.1.-). Catalysed by fatty acid synthase, bacteria type: CAQU_09750.

[Reaction sequence 2]
1) Acetyl-CoA <=> Malonyl-CoA. ATP + Acetyl-CoA + HCO3- <=> ADP + Orthophosphate + Malonyl-CoA (R00742, EC 6.4.1.2). Catalysed by acetyl-CoA/propionyl-CoA/long-chain acyl-CoA carboxylase, biotin carboxylase, biotin carboxyl carrier protein: CAQU_02660.
2) Malonyl-CoA => Malonyl-[acyl-carrier protein]. Malonyl-CoA + Acyl-carrier protein <=> CoA + Malonyl-[acyl-carrier protein] (R01626, EC 2.3.1.-). Catalysed by fatty acid synthase, bacteria type: CAQU_09750.
3) From the substrate of step 1: Acetyl-CoA => Acetyl-[acyl-carrier protein]. Acetyl-CoA + Acyl-carrier protein <=> CoA + Acetyl-[acyl-carrier protein] (R01624, EC 2.3.1.-). Catalysed by fatty acid synthase, bacteria type: CAQU_09750.
4) Acetyl-[acyl-carrier protein] + Malonyl-[acyl-carrier protein] => Acetoacetyl-[acp]. Reaction R04355 (CAQU_09750), as in step 1 of reaction sequence 1.

[Further reactions]
- Hexadecanoic acid => Palmitoyl-CoA. ATP + Hexadecanoic acid + CoA <=> AMP + Palmitoyl-CoA + Diphosphate (R01280, EC 6.2.1.3). Catalysed by long-chain-fatty-acid---CoA ligase: CAQU_01320, CAQU_09075.
- 3-Oxoacyl-[acyl-carrier protein] <=> (3R)-3-Hydroxyacyl-[acyl-carrier protein]. (3R)-3-Hydroxyacyl-[acyl-carrier protein] + NADP+ <=> 3-Oxoacyl-[acyl-carrier protein] + NADPH + H+ (R02767, EC 1.1.1.100). Catalysed by 3-oxoacyl-[acyl-carrier protein] reductase: CAQU_01305.
- Hexadecanoyl-[acp] + Malonyl-[acyl-carrier protein] => 3-Oxostearoyl-[acp]. Hexadecanoyl-[acp] + Malonyl-[acyl-carrier protein] <=> 3-Oxostearoyl-[acp] + Acyl-carrier protein + CO2 (R07762, EC 2.3.1.-). Catalysed by fatty acid synthase, bacteria type: CAQU_09750.
- 3-Oxostearoyl-[acp] <=> (3R)-3-Hydroxyoctadecanoyl-[acyl-carrier protein]. 3-Oxostearoyl-[acp] + NADPH + H+ <=> (3R)-3-Hydroxyoctadecanoyl-[acyl-carrier protein] + NADP+ (R07763, EC 1.1.1.100, 2.3.1.-). Catalysed by 3-oxoacyl-[acyl-carrier protein] reductase: CAQU_01305; fatty acid synthase, bacteria type: CAQU_09750.
- (3R)-3-Hydroxyoctadecanoyl-[acyl-carrier protein] <=> (2E)-Octadecenoyl-[acp]. (3R)-3-Hydroxyoctadecanoyl-[acyl-carrier protein] <=> (2E)-Octadecenoyl-[acp] + H2O (R07764, EC 2.3.1.-). Catalysed by fatty acid synthase, bacteria type: CAQU_09750.
- (2E)-Octadecenoyl-[acp] <=> Octadecanoyl-[acyl-carrier protein]. (2E)-Octadecenoyl-[acp] + NADH + H+ <=> Octadecanoyl-[acyl-carrier protein] + NAD+ (R07765, EC 2.3.1.-). Catalysed by fatty acid synthase, bacteria type: CAQU_09750.
- Hexadecanoyl-[acp] => Palmitoyl-CoA. Hexadecanoyl-[acp] + CoA <=> Palmitoyl-CoA + Acyl-carrier protein (R10700, EC 2.3.1.-). Catalysed by fatty acid synthase, bacteria type: CAQU_09750.
- Long-chain fatty acid => Long-chain acyl-CoA. ATP + Long-chain fatty acid + CoA <=> AMP + Diphosphate + Long-chain acyl-CoA (R00390, EC 6.2.1.3). Catalysed by long-chain-fatty-acid---CoA ligase: CAQU_01320, CAQU_09075.
- Malonyl-CoA + Acetyl-CoA => Long-chain acyl-CoA. Acetyl-CoA + n Malonyl-CoA + n NADPH + n NADH + 2n H+ <=> Long-chain acyl-CoA + n CoA + n CO2 + n NADP+ + n NAD+ + n H2O (R12328, EC 2.3.1.-). Catalysed by fatty acid synthase, bacteria type: CAQU_09750.

This pathway is Fatty acid biosynthesis - Corynebacterium aquilae.
KEGG pathway caqu00061
Class: Metabolism > Lipid metabolism

[Modules complete in this genome]
- beta-Oxidation, acyl-CoA synthesis (M00086)
- Fatty acid biosynthesis, elongation (M00083)
